Polypeptide chain elongation in Agrobacterium oryzihabitans

Class: Protein biosynthesis. Proteins placed by automatic annotation (unreviewed entries).

Other members. Genes: efp (G3A56_12990, A0A7L5BIU6)
